L-methionine biosynthesis via salvage pathway in Leishmania enriettii

Class: Amino-acid biosynthesis. Proteins placed by automatic annotation (unreviewed entries).

Sub-pathway: S-methyl-5-thio-alpha-D-ribose 1-phosphate from S-methyl-5'-thioadenosine (phosphorylase route)
Step 1 of 1: S-methyl-5'-thioadenosine phosphorylase (EC 2.4.2.28). Genes: CUR178_07658 (A0A836HHK0)
  S-methyl-5'-thioadenosine + phosphate = 5-(methylsulfanyl)-alpha-D-ribose 1-phosphate + adenine [RHEA:11852]

Sub-pathway: L-methionine from S-methyl-5-thio-alpha-D-ribose 1-phosphate
Step 1 of 6: S-methyl-5-thioribose-1-phosphate isomerase (EC 5.3.1.23). Genes: CUR178_00530 (A0A836KA06)
  5-(methylsulfanyl)-alpha-D-ribose 1-phosphate = 5-(methylsulfanyl)-D-ribulose 1-phosphate [RHEA:19989]
Step 2 of 6: methylthioribulose 1-phosphate dehydratase (EC 4.2.1.109). Genes: CUR178_04553 (A0A836KR39)
  5-(methylsulfanyl)-D-ribulose 1-phosphate = 5-methylsulfanyl-2,3-dioxopentyl phosphate + H2O [RHEA:15549]
Step 5 of 6: acireductone dioxygenase (Fe(2+)-requiring) (EC 1.13.11.54); acireductone dioxygenase (Ni(2+)-requiring) (EC 1.13.11.53). Genes: CUR178_05872 (A0A836H728)
  1,2-dihydroxy-5-(methylsulfanyl)pent-1-en-3-one + O2 = 4-methylsulfanyl-2-oxobutanoate + formate + 2 H(+) [RHEA:24504]
  1,2-dihydroxy-5-(methylsulfanyl)pent-1-en-3-one + O2 = 3-(methylsulfanyl)propanoate + CO + formate + 2 H(+) [RHEA:14161]
